MapMan bin: Nutrient uptake > sulfur assimilation > sulfate assimilation
Species: Brachypodium distachyon
Database: MapMan bin assignment (PLAZA 5.0)
Identifier: 25.2.1
Parent bin: Nutrient uptake > sulfur assimilation
Child terms with annotated genes: Nutrient uptake > sulfur assimilation > sulfate assimilation > ATP sulfurylase (APS) (2); Nutrient uptake > sulfur assimilation > sulfate assimilation > adenosine phosphosulfate kinase (APK) (3); Nutrient uptake > sulfur assimilation > sulfate assimilation > (phospho)adenosine phosphosulfate reductase (APR) (1); Nutrient uptake > sulfur assimilation > sulfate assimilation > Fd-dependent sulfite reductase (SIR) (1)

Nutrient uptake > sulfur assimilation > sulfate assimilation > ATP sulfurylase (APS) (2):
LOC100832387, LOC100837643

Nutrient uptake > sulfur assimilation > sulfate assimilation > adenosine phosphosulfate kinase (APK) (3):
LOC100824573 LOC100824622 LOC100827313

Nutrient uptake > sulfur assimilation > sulfate assimilation > (phospho)adenosine phosphosulfate reductase (APR) (1):
- LOC100828269 (probable 5'-adenylylsulfate reductase 1, chloroplastic)

Nutrient uptake > sulfur assimilation > sulfate assimilation > Fd-dependent sulfite reductase (SIR) (1):
- LOC100821707 (sulfite reductase [ferredoxin], chloroplastic)
